Pathway: Novobiocin biosynthesis - Bombella sp. ESL0368
KEGG pathway bob00401
Organism: Bombella sp. ESL0368 (Prokaryotes > Bacteria > Alphaproteobacteria > Bombella)
The steps and any description are KEGG's general ones. This genome's genes are matched to them by orthology.
Class: Metabolism > Biosynthesis of other secondary metabolites

## Reactions
* L-Tyrosine <=> 3-(4-Hydroxyphenyl)pyruvate. L-Tyrosine + 2-Oxoglutarate <=> 3-(4-Hydroxyphenyl)pyruvate + L-Glutamate (R00734, EC 2.6.1.1, 2.6.1.57, 2.6.1.9). Catalysed by aspartate aminotransferase: GN304_05885, GN304_05890; histidinol-phosphate aminotransferase: GN304_02605; aromatic-amino-acid transaminase: GN304_01260.
* Prephenate => 3-(4-Hydroxyphenyl)pyruvate. Prephenate + NAD+ <=> 3-(4-Hydroxyphenyl)pyruvate + CO2 + NADH + H+ (R01728, EC 1.3.1.12). Catalysed by cyclohexadieny/prephenate dehydrogenase: GN304_03785.
